AMP biosynthesis via de novo pathway in Rhizoctonia solani AG-1 IB

Class: Purine metabolism. Proteins placed by automatic annotation (unreviewed entries).

Sub-pathway: AMP from IMP
Step 1 of 2: adenylosuccinate synthase (EC 6.3.4.4). Genes: RSOLAG1IB_01237 (A0A0B7FGA0)
  IMP + L-aspartate + GTP = N(6)-(1,2-dicarboxyethyl)-AMP + GDP + phosphate + 2 H(+) [RHEA:15753]
Step 2 of 2: adenylosuccinate lyase (EC 4.3.2.2). Genes: RSOLAG1IB_10078 (A0A0B7FUW9)
  N(6)-(1,2-dicarboxyethyl)-AMP = fumarate + AMP [RHEA:16853]
  (2S)-2-[5-amino-1-(5-phospho-beta-D-ribosyl)imidazole-4-carboxamido]succinate = 5-amino-1-(5-phospho-beta-D-ribosyl)imidazole-4-carboxamide + fumarate [RHEA:23920]
